Photosynthesis > photophosphorylation > photosystem II > photoprotection > non-photochemical quenching (NPQ)
Ostreococcus lucimarinus, MapMan bin assignment (Mercator4 X4, Ensembl Plants 39)

Identifier: 1.1.1.5.1
Parent bin: Photosynthesis > photophosphorylation > photosystem II > photoprotection
Child terms with annotated genes: Photosynthesis > photophosphorylation > photosystem II > photoprotection > non-photochemical quenching (NPQ) > LhcSR-dependent machinery (1); Photosynthesis > photophosphorylation > photosystem II > photoprotection > non-photochemical quenching (NPQ) > xanthophyll cycle (2); Photosynthesis > photophosphorylation > photosystem II > photoprotection > non-photochemical quenching (NPQ) > FLAP1 NPQ-regulator protein (1)

Photosynthesis > photophosphorylation > photosystem II > photoprotection > non-photochemical quenching (NPQ) > LhcSR-dependent machinery (1):
OSTLU_31645

Photosynthesis > photophosphorylation > photosystem II > photoprotection > non-photochemical quenching (NPQ) > xanthophyll cycle (2):
ZEP, VDE

Photosynthesis > photophosphorylation > photosystem II > photoprotection > non-photochemical quenching (NPQ) > FLAP1 NPQ-regulator protein (1):
OSTLU_35945
